ecModel_batch (Yeast-Species-GEMs, ec_Dekkera_bruxellensis_GEM): Reactions with no subsystem (part 5 of 15)
Organism: Brettanomyces bruxellensis
3135 reactions and 546 genes.

915. UDP transport
   UDP [cytoplasm] → UDP [Golgi]

916. UDP transport
   UDP [cytoplasm] → UDP [nucleus]

917. ATP transport, EC 2.7.4.6
   ATP [cytoplasm] + ADP [vacuole] → ADP [cytoplasm] + ATP [vacuole]

918. ATP transport, EC 2.7.4.6
   ATP [cytoplasm] + ADP [endoplasmic reticulum membrane] → ADP [cytoplasm] + ATP [endoplasmic reticulum membrane]

919. chitobiose N-acetylglucosaminohydrolase, EC 3.2.1.52
   H2O + N,N'-diacetylchitobiose → 2 N-Acetyl-D-glucosamine  (cytoplasm)
   Genes: A0A3F2Y1T6_DEKBR

920. [1,4-(N-Acetyl-beta-D-glucosaminyl)]n glycanohydrolase (reversible), EC 3.2.1.14
   N-Acetyl-D-glucosamine → chitin + H2O  (cytoplasm)
   Genes: CTS2

921. [1,4-(N-Acetyl-beta-D-glucosaminyl)]n glycanohydrolase, EC 3.2.1.14
   chitin + H2O → N-Acetyl-D-glucosamine  (cytoplasm)
   Genes: CTS2

922. Agmatine amidinohydrolase, EC 3.5.3.11
   H2O + agmatine → putrescine + urea  (cytoplasm)
   Genes: A0A3F2Y4I6_DEKBR or A0A3F2Y8T8_DEKBR

923. urea hydro-lyase (cyanamide-forming), EC 4.2.1.69
   urea → H2O + Cyanamide  (cytoplasm)
   Genes: DDI2

924. urea hydro-lyase (cyanamide-forming) (reversible), EC 4.2.1.69
   H2O + Cyanamide → urea  (cytoplasm)
   Genes: DDI2

925. Urea amidohydrolase, EC 3.5.1.5
   2 H+ + H2O + urea → 2 ammonium + CO2  (cytoplasm)

926. urea transport (reversible)
   2 H+ [cytoplasm] + urea [cytoplasm] → 2 H+ [extracellular] + urea [extracellular]
   Genes: DUR3

927. urea transport
   2 H+ [extracellular] + urea [extracellular] → 2 H+ [cytoplasm] + urea [cytoplasm]
   Genes: DUR3

928. sarcosine:oxygen oxidoreductase (demethylating), EC 1.5.3.1
   H2O + oxygen + sarcosine → formaldehyde + hydrogen peroxide + L-glycine  (cytoplasm)
   Genes: Dekkera_bruxellensis@Seq_1974 or Dekkera_bruxellensis@Seq_2971 or A0A3F2Y580_DEKBR

929. Phenylpyruvate:oxygen oxidoreductase (hydroxylating,decarboxylating), EC 1.13.11.27
   oxygen + enol-phenylpyruvate → CO2 + (2-hydroxyphenyl)acetate  (cytoplasm)
   Genes: A0A3F2Y5J1_DEKBR

930. phenylacetate,[reduced DPH---hemoprotein reductase]:oxygen oxidoreductase (2-hydroxylating), EC 1.14.13.-
   H2O + NAD + (2-hydroxyphenyl)acetate → H+ + NADH + oxygen + phenylacetic acid  (cytoplasm)
   Genes: A0A3F2Y4T8_DEKBR

931. R06790
   H+ + phenylacetic acid → 4-hydroxyphenyl acetate  (cytoplasm)

932. benzoate,[reduced DPH---hemoprotein reductase]:oxygen oxidoreductase (4-hydroxylating), EC 1.14.13.12
   H+ + NADPH + oxygen + Benzoate → 4-hydroxybenzoate + H2O + NADP(+)  (cytoplasm)
   Genes: A0A3F2XZI8_DEKBR

933. D-Aspartate:oxygen oxidoreductase (deaminating), EC 1.4.3.1, 1.4.3.15
   H2O + oxygen + D-aspartate → ammonium + hydrogen peroxide + oxaloacetate  (cytoplasm)
   Genes: A0A3F2Y6A6_DEKBR

934. retinal:oxygen oxidoreductase, EC 1.2.3.1
   H2O + oxygen + all-trans-retinal → H+ + hydrogen peroxide + all-trans-retinoate  (cytoplasm)
   Genes: A0A3F2Y4E0_DEKBR

935. 4-Carboxymethylenebut-2-en-4-olide lactonohydrolase, EC 3.1.1.45
   H2O + 4-carboxylatomethylenebut-2-en-4-olide → H+ + maleylacetate  (cytoplasm)

936. 4-carboxymethylenebut-2-en-4-olide lactonohydrolase, EC 3.1.1.45
   H2O + trans-4-carboxymethylenebut-2-en-4-olide → H+ + maleylacetate  (cytoplasm)

937. 4-Guanidinobutanoate amidinohydrolase, EC 3.5.3.7
   4-guanidinobutanoic acid + H2O → gamma-aminobutyrate + urea  (cytoplasm)
   Genes: A0A3F2Y4I6_DEKBR or A0A3F2Y8T8_DEKBR

938. MNXR100447
   ATP [cytoplasm] + glutathione [extracellular] + H2O [cytoplasm] → ADP [cytoplasm] + glutathione [cytoplasm] + H+ [cytoplasm] + phosphate [cytoplasm]
   Genes: STE6

939. reduced glutathione via ABC system
   ATP [cytoplasm] + glutathione [cytoplasm] + H2O [cytoplasm] → ADP [cytoplasm] + glutathione [vacuole] + H+ [cytoplasm] + phosphate [cytoplasm]
   Genes: YCF1

940. glutathione transport (reversible)
   glutathione [vacuole] → glutathione [cytoplasm]
   Genes: YCF1 or BPT1

941. glutathione transport
   glutathione [cytoplasm] → glutathione [vacuole]
   Genes: YCF1 or BPT1

942. (5-glutamyl)-peptide:amino-acid 5-glutamyltransferase, EC 3.4.-.-
   glutathione + H2O → L-cysteinylglycine + L-glutamate  (cytoplasm)
   Genes: DUG2 and DUG3

943. Glutathione S-transferase 1 (EC 2.5.1.18) (GST-I)
   glutathione + RX → HX + R-S-glutathione  (cytoplasm)
   Genes: GTO3 or ECM4

944. Glutathione S-transferase 1 (EC 2.5.1.18) (GST-I) (reversible)
   HX + R-S-glutathione → glutathione + RX  (cytoplasm)
   Genes: GTO3 or ECM4

945. glutathione:dehydroascorbate oxidoreductase, EC 2.5.1.18, 1.8.5.1
   2 glutathione + dehydroascorbate → glutathione disulfide + ascorbate  (cytoplasm)
   Genes: ECM4

946. glutathione:dehydroascorbate oxidoreductase (reversible), EC 2.5.1.18, 1.8.5.1
   glutathione disulfide + ascorbate → 2 glutathione + dehydroascorbate  (cytoplasm)
   Genes: ECM4

947. glutathione transport
   glutathione [cytoplasm] → glutathione [endoplasmic reticulum]

948. glutathione transport (reversible)
   glutathione [endoplasmic reticulum] → glutathione [cytoplasm]

949. Glutathione-specific gamma-glutamylcyclotransferase (Gamma-GCG) (EC 4.3.2.-) (No1)
   glutathione + 9.4805e-08 prot_A0A3F2Y4X1 → L-cysteinylglycine + 5-oxo-L-proline  (cytoplasm)
   Genes: GCG1

950. 5-oxo-L-proline amidohydrolase (ATP-hydrolysing), EC 3.5.2.9
   ATP + 2 H2O + 5-oxo-L-proline → ADP + H+ + L-glutamate + phosphate  (cytoplasm)
   Genes: OXP1

951. R06758
   oxygen + 3-dimethylallyl-4-hydroxyphenylpyruvate → CO2 + 3-Dimethylallyl-4-hydroxymandelic acid  (cytoplasm)
   Genes: A0A3F2Y3R6_DEKBR

952. 2-Carboxy-2,5-dihydro-5-oxofuran-2-acetate lyase (decyclizing), EC 5.5.1.2
   2-(carboxymethyl)-5-oxo-2,5-dihydro-2-furoate → H+ + 3-carboxy-cis,cis-muconate  (cytoplasm)

953. retinal:oxygen oxidoreductase, EC 1.2.3.1, 1.2.3.11
   H2O + oxygen + 9-cis-retinal → H+ + hydrogen peroxide + 9-cis-retinoate  (cytoplasm)
   Genes: A0A3F2Y4E0_DEKBR

954. "dihydroorotate dehydrogenase, type 2", EC 1.3.5.2
   (S)-dihydroorotate [cytoplasm] + ubiquinone-6 [mitochondrion] → orotate [cytoplasm] + ubiquinol-6 [mitochondrion]
   Genes: A0A3F2XZN7_DEKBR

955. ATP synthase, EC 3.6.3.14
   ADP [mitochondrion] + 3 H+ [cytoplasm] + phosphate [mitochondrion] → ATP [mitochondrion] + 2 H+ [mitochondrion] + H2O [mitochondrion]

956. ADP/ATP transporter (reversible)
   ADP [mitochondrion] + ATP [cytoplasm] → ADP [cytoplasm] + ATP [mitochondrion]
   Genes: PET9 or AAC3

957. ammonia transport (reversible)
   ammonium [cytoplasm] → ammonium [extracellular]
   Genes: MEP1 or MEP2 or MEP3

958. phosphate transport (reversible)
   H+ [cytoplasm] + phosphate [cytoplasm] → H+ [extracellular] + phosphate [extracellular]
   Genes: PHO87 or PHO90 or PHO84 or PHO91

959. sodium proton antiporter (reversible)
   H+ [cytoplasm] + sodium [extracellular] → H+ [extracellular] + sodium [cytoplasm]
   Genes: NHX1 or NHA1

960. water diffusion (reversible)
   H2O [cytoplasm] → H2O [extracellular]
   Genes: AQY1

961. ADP transport (reversible)
   ADP [nucleus] → ADP [cytoplasm]

962. ADP transport (reversible)
   ADP [endoplasmic reticulum] → ADP [cytoplasm]

963. AMP transport (reversible)
   AMP [cytoplasm] → AMP [nucleus]

964. ATP diffusion (reversible)
   ATP [nucleus] → ATP [cytoplasm]

965. ATP transport (reversible)
   ATP [endoplasmic reticulum] → ATP [cytoplasm]

966. CO2 transport (reversible)
   CO2 [endoplasmic reticulum] → CO2 [cytoplasm]

967. CO2 transport (reversible)
   CO2 [cytoplasm] → CO2 [nucleus]

968. CO2 transport (reversible)
   CO2 [peroxisome] → CO2 [cytoplasm]

969. CO2 transport (reversible)
   CO2 [mitochondrion] → CO2 [cytoplasm]

970. CO2 transport (reversible)
   CO2 [extracellular] → CO2 [cytoplasm]

971. coenzyme A transport (reversible)
   CoA [endoplasmic reticulum] → CoA [cytoplasm]

972. coenzyme A transport (reversible)
   CoA [nucleus] → CoA [cytoplasm]

973. coenzyme A transport (reversible)
   CoA [cytoplasm] → CoA [peroxisome]

974. diphosphate transport (reversible)
   diphosphate [peroxisome] → diphosphate [cytoplasm]

975. GDP transport (reversible)
   GDP [cytoplasm] → GDP [Golgi]

976. GDP transport (reversible)
   GDP [nucleus] → GDP [cytoplasm]

977. H+ diffusion (reversible)
   H+ [endoplasmic reticulum] → H+ [cytoplasm]

978. H+ diffusion (reversible)
   H+ [Golgi] → H+ [cytoplasm]

979. H+ diffusion (reversible)
   H+ [lipid particle] → H+ [cytoplasm]

980. H+ diffusion (reversible)
   H+ [nucleus] → H+ [cytoplasm]

981. H+ diffusion (reversible)
   H+ [peroxisome] → H+ [cytoplasm]

982. H+ diffusion (reversible)
   H+ [vacuole] → H+ [cytoplasm]

983. hydrogen peroxide transport (reversible)
   hydrogen peroxide [nucleus] → hydrogen peroxide [cytoplasm]

984. NADPH transport (reversible)
   NADPH [endoplasmic reticulum] → NADPH [cytoplasm]

985. NH3 transport (reversible)
   ammonium [mitochondrion] → ammonium [cytoplasm]

986. O2 transport (reversible)
   oxygen [endoplasmic reticulum] → oxygen [cytoplasm]

987. O2 transport (reversible)
   oxygen [mitochondrion] → oxygen [cytoplasm]

988. O2 transport (reversible)
   oxygen [cytoplasm] → oxygen [extracellular]

989. O2 transport (reversible)
   oxygen [peroxisome] → oxygen [cytoplasm]

990. phosphate transport (reversible)
   phosphate [vacuole] → phosphate [cytoplasm]
   Genes: PHO91

991. pyrophosphate transport (reversible)
   diphosphate [mitochondrion] → diphosphate [cytoplasm]

992. water diffusion (reversible)
   H2O [endoplasmic reticulum] → H2O [cytoplasm]
   Genes: AQY1

993. water diffusion (reversible)
   H2O [Golgi] → H2O [cytoplasm]

994. water diffusion (reversible)
   H2O [mitochondrion] → H2O [cytoplasm]

995. water diffusion (reversible)
   H2O [nucleus] → H2O [cytoplasm]

996. water diffusion (reversible)
   H2O [peroxisome] → H2O [cytoplasm]

997. water diffusion (reversible)
   H2O [vacuole] → H2O [cytoplasm]

998. coenzyme A: cytoplasm to LP (reversible)
   CoA [lipid particle] → CoA [cytoplasm]

999. H+ transport, cytoplasm-ER membrane (reversible)
   H+ [endoplasmic reticulum membrane] → H+ [cytoplasm]

1000. H2O transport, cytoplasm-ER membrane (reversible)
   H2O [endoplasmic reticulum membrane] → H2O [cytoplasm]
   Genes: AQY1

1001. CO2 transport, cytoplasm-ER membrane (reversible)
   CO2 [endoplasmic reticulum membrane] → CO2 [cytoplasm]

1002. coenzyme A transport, cytoplasm-ER membrane (reversible)
   CoA [endoplasmic reticulum membrane] → CoA [cytoplasm]

1003. NADPH transport, cytoplasm-ER membrane (reversible)
   NADPH [endoplasmic reticulum membrane] → NADPH [cytoplasm]

1004. O2 transport, cytoplasm-ER membrane (reversible)
   oxygen [endoplasmic reticulum membrane] → oxygen [cytoplasm]

1005. NADH transport, cytoplasm-ER membrane (reversible)
   NADH [endoplasmic reticulum membrane] → NADH [cytoplasm]

1006. NAD transport, cytoplasm-ER membrane (reversible)
   NAD [endoplasmic reticulum membrane] → NAD [cytoplasm]

1007. diphosphate transport, cytoplasm-ER membrane (reversible)
   diphosphate [endoplasmic reticulum membrane] → diphosphate [cytoplasm]

1008. phosphate transport, cytoplasm-ER membrane (reversible)
   phosphate [endoplasmic reticulum membrane] → phosphate [cytoplasm]

1009. CMP transport, cytoplasm-ER membrane (reversible)
   CMP [endoplasmic reticulum membrane] → CMP [cytoplasm]

1010. ATP transport, cytoplasm-ER membrane (reversible)
   ATP [endoplasmic reticulum membrane] → ATP [cytoplasm]

1011. AMP transport, cytoplasm-ER membrane (reversible)
   AMP [endoplasmic reticulum membrane] → AMP [cytoplasm]

1012. NADPH transport, cytoplasm-lipid particle (reversible)
   NADPH [lipid particle] → NADPH [cytoplasm]

1013. ATP transport, cytoplasm-lipid particle (reversible)
   ATP [lipid particle] → ATP [cytoplasm]

1014. AMP transport, cytoplasm-lipid particle (reversible)
   AMP [lipid particle] → AMP [cytoplasm]

1015. diphosphate transport, cytoplasm-lipid particle (reversible)
   diphosphate [lipid particle] → diphosphate [cytoplasm]

1016. H2O transport, cytoplasm-lipid particle (reversible)
   H2O [lipid particle] → H2O [cytoplasm]

1017. ATP transport, cytoplasm-cell envelope (reversible)
   ATP [cell envelope] → ATP [cytoplasm]

1018. ADP transport, cytoplasm-cell envelope (reversible)
   ADP [cell envelope] → ADP [cytoplasm]

1019. H+ transport, cytoplasm-cell envelope (reversible)
   H+ [cell envelope] → H+ [cytoplasm]

1020. H2O transport, cytoplasm-cell envelope (reversible)
   H2O [cell envelope] → H2O [cytoplasm]
   Genes: AQY1

1021. phosphate transport, cytoplasm-cell envelope (reversible)
   phosphate [cell envelope] → phosphate [cytoplasm]
   Genes: PHO87 or PHO90 or PHO84

1022. H2O transport, cytoplasm-vacuolar membrane (reversible)
   H2O [vacuolar membrane] → H2O [cytoplasm]

1023. phosphate transport, cytoplasm-vacuolar membrane (reversible)
   phosphate [vacuolar membrane] → phosphate [cytoplasm]
   Genes: PHO91

1024. H+ transport, cytoplasm-vacuolar membrane (reversible)
   H+ [vacuolar membrane] → H+ [cytoplasm]

1025. ATP transport, cytoplasm-vacuolar membrane (reversible)
   ATP [vacuolar membrane] → ATP [cytoplasm]

1026. ADP transport, cytoplasm-vacuolar membrane (reversible)
   ADP [vacuolar membrane] → ADP [cytoplasm]

1027. carbon dioxide transport, cytoplasm-vacuolar membrane (reversible)
   CO2 [vacuolar membrane] → CO2 [cytoplasm]

1028. H2O transport, cytoplasm-Golgi membrane (reversible)
   H2O [Golgi membrane] → H2O [cytoplasm]

1029. phosphate transport, cytoplasm-Golgi membrane (reversible)
   phosphate [Golgi membrane] → phosphate [cytoplasm]

1030. H+ transport, cytoplasm-Golgi membrane (reversible)
   H+ [Golgi membrane] → H+ [cytoplasm]

1031. carbon dioxide transport, cytoplasm-Golgi membrane (reversible)
   CO2 [Golgi membrane] → CO2 [cytoplasm]

1032. ATP transport, cytoplasm-Golgi membrane (reversible)
   ATP [Golgi membrane] → ATP [cytoplasm]

1033. ADP transport, cytoplasm-Golgi membrane (reversible)
   ADP [Golgi membrane] → ADP [cytoplasm]

1034. H2O transport, cytoplasm-mitochondrial membrane (reversible)
   H2O [mitochondrial membrane] → H2O [cytoplasm]

1035. carbon dioxide transport, cytoplasm-mitochondrial membrane (reversible)
   CO2 [mitochondrial membrane] → CO2 [cytoplasm]

1036. coenzyme A transport, mitochondrial membrane-cytoplasm (reversible)
   CoA [cytoplasm] → CoA [mitochondrial membrane]
   Genes: LEU5

1037. H+ transport, mitochondrion-mitochondrial membrane (reversible)
   H+ [mitochondrial membrane] → H+ [mitochondrion]

1038. CMP transport, mitochondrion-mitochondrial membrane (reversible)
   CMP [mitochondrial membrane] → CMP [mitochondrion]
   Genes: RIM2

1039. phosphate transport, mitochondrion-mitochondrial membrane (reversible)
   phosphate [mitochondrial membrane] → phosphate [mitochondrion]
   Genes: PIC2 or DIC1

1040. diphosphate transport, mitochondrion-mitochondrial membrane (reversible)
   diphosphate [mitochondrial membrane] → diphosphate [mitochondrion]

1041. Pyrophosphate transport in via proton symport (reversible)
   diphosphate [cytoplasm] + 2 H+ [cytoplasm] → 2 H+ [extracellular] + diphosphate [extracellular]

1042. AMP transport in/out via proton symport (reversible)
   AMP [cytoplasm] + H+ [cytoplasm] → H+ [extracellular] + AMP [extracellular]

1043. CMP transport in/out via proton symport (reversible)
   CMP [cytoplasm] + H+ [cytoplasm] → H+ [extracellular] + CMP [extracellular]

1044. phosphate transport (reversible)
   phosphate [Golgi] → phosphate [cytoplasm]

1045. UDP transport (reversible)
   UDP [Golgi] → UDP [cytoplasm]

1046. UDP transport (reversible)
   UDP [nucleus] → UDP [cytoplasm]

1047. ATP transport (reversible), EC 2.7.4.6
   ADP [cytoplasm] + ATP [vacuole] → ATP [cytoplasm] + ADP [vacuole]

1048. ATP transport (reversible), EC 2.7.4.6
   ADP [cytoplasm] + ATP [endoplasmic reticulum membrane] → ATP [cytoplasm] + ADP [endoplasmic reticulum membrane]

1049. Urea amidohydrolase (reversible), EC 3.5.1.5
   2 ammonium + CO2 → 2 H+ + H2O + urea  (cytoplasm)

1050. heme O monooxygenase (arm)
   heme o + NADH + oxygen → pmet_r_0530  (mitochondrion)
   Genes: COX15 or (ARH1 and YAH1)

1051. heme O monooxygenase (No1)
   pmet_r_0530 [mitochondrion] + 1.0851e-05 prot_A0A3F2Y973 [cytoplasm] → H2O [mitochondrion] + heme a [mitochondrion] + NAD [mitochondrion]
   Genes: COX15

1052. heme a transport
   heme a [mitochondrion] → heme a [cytoplasm]

1053. heme a transport (reversible)
   heme a [cytoplasm] → heme a [mitochondrion]

1054. heme O monooxygenase (No2)
   1.0851e-05 prot_A0A3F2XYG1 [cytoplasm] + 1.0851e-05 prot_A0A3F2Y447 [cytoplasm] + pmet_r_0530 [mitochondrion] → H2O [mitochondrion] + heme a [mitochondrion] + NAD [mitochondrion]
   Genes: ARH1 and YAH1

1055. Polyphosphate phosphohydrolase (reversible) (arm)
   H+ + 2 phosphate → pmet_r_4333_REV  (cytoplasm)
   Genes: PPX1 or PPN1

1056. Polyphosphate phosphohydrolase (reversible) (No1)
   1.8057e-09 prot_A0A3F2Y7D9 + pmet_r_4333_REV → H2O + polyphosphate  (cytoplasm)
   Genes: PPX1

1057. Polyphosphate phosphohydrolase (arm)
   H2O + polyphosphate → pmet_r_4333  (cytoplasm)
   Genes: PPX1 or PPN1

1058. Polyphosphate phosphohydrolase (No1)
   pmet_r_4333 + 1.8057e-09 prot_A0A3F2Y7D9 → H+ + 2 phosphate  (cytoplasm)
   Genes: PPX1

1059. Polyphosphate phosphohydrolase (No2)
   pmet_r_4333 + 1.8057e-09 prot_A0A3F2Y564 → H+ + 2 phosphate  (cytoplasm)
   Genes: PPN1

1060. Polyphosphate phosphohydrolase (reversible) (No2)
   1.8057e-09 prot_A0A3F2Y564 + pmet_r_4333_REV → H2O + polyphosphate  (cytoplasm)
   Genes: PPN1

1061. draw_prot_A0A1L5YR35
   15.6912 prot_pool → prot_A0A1L5YR35  (cytoplasm)
   Genes: SOD1

1062. superoxide:superoxide oxidoreductase (No1)
   2 H+ + 2 superoxide + 2.7778e-09 prot_A0A1L5YR35 → hydrogen peroxide + oxygen  (cytoplasm)
   Genes: SOD1

1063. superoxide:superoxide oxidoreductase (reversible) (No1)
   hydrogen peroxide + oxygen + 2.7778e-09 prot_A0A1L5YR35 → 2 H+ + 2 superoxide  (cytoplasm)
   Genes: SOD1

1064. draw_prot_A0A3F2XWF2
   35.3309 prot_pool → prot_A0A3F2XWF2  (cytoplasm)
   Genes: TAL1

1065. draw_prot_A0A3F2XWM1
   40.7584 prot_pool → prot_A0A3F2XWM1  (cytoplasm)
   Genes: AAH1

1066. draw_prot_A0A3F2XWQ3
   18.2447 prot_pool → prot_A0A3F2XWQ3  (cytoplasm)
   Genes: RIB4

1067. draw_prot_A0A3F2XWR5
   42.0898 prot_pool → prot_A0A3F2XWR5  (cytoplasm)
   Genes: SUA5

1068. draw_prot_A0A3F2XWV0
   35.5455 prot_pool → prot_A0A3F2XWV0  (cytoplasm)
   Genes: PGA3

1069. NADH:ferricytochrome-b5 oxidoreductase (No2)
   pmet_r_4196 [endoplasmic reticulum] + 2.5253e-07 prot_A0A3F2XWV0 [cytoplasm] → H+ [endoplasmic reticulum] + NAD [endoplasmic reticulum] + 2 Ferrocytochrome b5 [endoplasmic reticulum]
   Genes: PGA3

1070. NADH:ferricytochrome-b5 oxidoreductase (reversible) (arm)
   H+ + NAD + 2 Ferrocytochrome b5 → pmet_r_4196_REV  (endoplasmic reticulum)
   Genes: CBR1 or PGA3

1071. NADH:ferricytochrome-b5 oxidoreductase (reversible) (No1)
   9.2593e-07 prot_A0A3F2YA04 [cytoplasm] + pmet_r_4196_REV [endoplasmic reticulum] → NADH [endoplasmic reticulum] + 2 Ferricytochrome b5 [endoplasmic reticulum]
   Genes: CBR1

1072. NADH:ferricytochrome-b5 oxidoreductase (arm)
   NADH + 2 Ferricytochrome b5 → pmet_r_4196  (endoplasmic reticulum)
   Genes: CBR1 or PGA3

1073. NADH:ferricytochrome-b5 oxidoreductase (No1)
   pmet_r_4196 [endoplasmic reticulum] + 2.5253e-07 prot_A0A3F2YA04 [cytoplasm] → H+ [endoplasmic reticulum] + NAD [endoplasmic reticulum] + 2 Ferrocytochrome b5 [endoplasmic reticulum]
   Genes: CBR1

1074. NADH:ferricytochrome-b5 oxidoreductase (reversible) (No2)
   9.2593e-07 prot_A0A3F2XWV0 [cytoplasm] + pmet_r_4196_REV [endoplasmic reticulum] → NADH [endoplasmic reticulum] + 2 Ferricytochrome b5 [endoplasmic reticulum]
   Genes: PGA3

1075. NADH-cytochrome b5 reductase 1 (EC 1.6.2.2) (Microsomal cytochrome b reductase) (P35) (No3)
   2.5253e-07 prot_A0A3F2XWV0 [cytoplasm] + pmet_r_4197 [mitochondrion] → H+ [mitochondrion] + NAD [mitochondrion] + 2 Ferrocytochrome b5 [mitochondrion]
   Genes: PGA3

1076. NADH-cytochrome b5 reductase 1 (EC 1.6.2.2) (Microsomal cytochrome b reductase) (P35) (reversible) (arm)
   H+ + NAD + 2 Ferrocytochrome b5 → pmet_r_4197_REV  (mitochondrion)
   Genes: CBR1 or MCR1 or PGA3

1077. NADH-cytochrome b5 reductase 1 (EC 1.6.2.2) (Microsomal cytochrome b reductase) (P35) (reversible) (No1)
   9.2593e-07 prot_A0A3F2YA04 [cytoplasm] + pmet_r_4197_REV [mitochondrion] → NADH [mitochondrion] + 2 Ferricytochrome b5 [mitochondrion]
   Genes: CBR1

1078. NADH-cytochrome b5 reductase 1 (EC 1.6.2.2) (Microsomal cytochrome b reductase) (P35) (arm)
   NADH + 2 Ferricytochrome b5 → pmet_r_4197  (mitochondrion)
   Genes: CBR1 or MCR1 or PGA3

1079. NADH-cytochrome b5 reductase 1 (EC 1.6.2.2) (Microsomal cytochrome b reductase) (P35) (No1)
   2.5253e-07 prot_A0A3F2YA04 [cytoplasm] + pmet_r_4197 [mitochondrion] → H+ [mitochondrion] + NAD [mitochondrion] + 2 Ferrocytochrome b5 [mitochondrion]
   Genes: CBR1

1080. NADH-cytochrome b5 reductase 1 (EC 1.6.2.2) (Microsomal cytochrome b reductase) (P35) (No2)
   pmet_r_4197 [mitochondrion] + 2.5253e-07 prot_A0A3F2Y508 [cytoplasm] → H+ [mitochondrion] + NAD [mitochondrion] + 2 Ferrocytochrome b5 [mitochondrion]
   Genes: MCR1

1081. NADH-cytochrome b5 reductase 1 (EC 1.6.2.2) (Microsomal cytochrome b reductase) (P35) (reversible) (No2)
   9.2593e-07 prot_A0A3F2Y508 [cytoplasm] + pmet_r_4197_REV [mitochondrion] → NADH [mitochondrion] + 2 Ferricytochrome b5 [mitochondrion]
   Genes: MCR1

1082. NADH-cytochrome b5 reductase 1 (EC 1.6.2.2) (Microsomal cytochrome b reductase) (P35) (reversible) (No3)
   9.2593e-07 prot_A0A3F2XWV0 [cytoplasm] + pmet_r_4197_REV [mitochondrion] → NADH [mitochondrion] + 2 Ferricytochrome b5 [mitochondrion]
   Genes: PGA3

1083. draw_prot_A0A3F2XWY7
   50.1185 prot_pool → prot_A0A3F2XWY7  (cytoplasm)
   Genes: RAM1

1084. draw_prot_A0A3F2XX05
   39.011 prot_pool → prot_A0A3F2XX05  (cytoplasm)
   Genes: LEU2

1085. draw_prot_A0A3F2XX35
   26.3718 prot_pool → prot_A0A3F2XX35  (cytoplasm)
   Genes: STE14

1086. draw_prot_A0A3F2XX48
   25.3301 prot_pool → prot_A0A3F2XX48  (cytoplasm)
   Genes: CYT2

1087. Cytochrome c apocytochrome-c-lyase (No2)
   pmet_r_4152 [mitochondrion] + 2.0129e-08 prot_A0A3F2XX48 [cytoplasm] → ferroheme b [mitochondrion] + Apocytochrome c [mitochondrion]
   Genes: CYT2

1088. Cytochrome c apocytochrome-c-lyase (reversible) (arm)
   ferroheme b + Apocytochrome c → pmet_r_4152_REV  (mitochondrion)
   Genes: CYC3 or CYT2

1089. Cytochrome c apocytochrome-c-lyase (reversible) (No1)
   2.0129e-08 prot_A0A3F2Y2D0 [cytoplasm] + pmet_r_4152_REV [mitochondrion] → Cytochrome c [mitochondrion]
   Genes: CYC3

1090. Cytochrome c apocytochrome-c-lyase (arm)
   Cytochrome c → pmet_r_4152  (mitochondrion)
   Genes: CYC3 or CYT2

1091. Cytochrome c apocytochrome-c-lyase (No1)
   pmet_r_4152 [mitochondrion] + 2.0129e-08 prot_A0A3F2Y2D0 [cytoplasm] → ferroheme b [mitochondrion] + Apocytochrome c [mitochondrion]
   Genes: CYC3

1092. Cytochrome c apocytochrome-c-lyase (reversible) (No2)
   2.0129e-08 prot_A0A3F2XX48 [cytoplasm] + pmet_r_4152_REV [mitochondrion] → Cytochrome c [mitochondrion]
   Genes: CYT2

1093. draw_prot_A0A3F2XX49
   60.062 prot_pool → prot_A0A3F2XX49  (cytoplasm)
   Genes: CHS1

1094. draw_prot_A0A3F2XX72
   82.0448 prot_pool → prot_A0A3F2XX72  (cytoplasm)
   Genes: KCS1

1095. draw_prot_A0A3F2XXA3
   24.3226 prot_pool → prot_A0A3F2XXA3  (cytoplasm)
   Genes: HIS3

1096. draw_prot_A0A3F2XXN5
   22.8399 prot_pool → prot_A0A3F2XXN5  (cytoplasm)
   Genes: CAT5

1097. draw_prot_A0A3F2XXQ1
   104.087 prot_pool → prot_A0A3F2XXQ1  (cytoplasm)
   Genes: PFK1

1098. draw_prot_A0A3F2XXR3
   19.0778 prot_pool → prot_A0A3F2XXR3  (cytoplasm)
   Genes: AHP1

1099. draw_prot_A0A3F2XXW5
   52.1702 prot_pool → prot_A0A3F2XXW5  (cytoplasm)
   Genes: COQ6

1100. draw_prot_A0A3F2XXY5
   55.8579 prot_pool → prot_A0A3F2XXY5  (cytoplasm)
   Genes: PSD1

1101. draw_prot_A0A3F2XXY7
   31.6994 prot_pool → prot_A0A3F2XXY7  (cytoplasm)
   Genes: RER2

1102. draw_prot_A0A3F2XY27
   53.9069 prot_pool → prot_A0A3F2XY27  (cytoplasm)
   Genes: DIE2

1103. draw_prot_A0A3F2XY33
   38.6262 prot_pool → prot_A0A3F2XY33  (cytoplasm)
   Genes: PDX1

1104. draw_prot_A0A3F2XY64
   49.8849 prot_pool → prot_A0A3F2XY64  (cytoplasm)
   Genes: AAT1

1105. draw_prot_A0A3F2XY69
   34.0097 prot_pool → prot_A0A3F2XY69  (cytoplasm)
   Genes: BNA6

1106. draw_prot_A0A3F2XYA1
   54.5179 prot_pool → prot_A0A3F2XYA1  (cytoplasm)
   Genes: GSH2

1107. draw_prot_A0A3F2XYD2
   27.2756 prot_pool → prot_A0A3F2XYD2  (cytoplasm)
   Genes: PHS1

1108. draw_prot_A0A3F2XYE8
   45.1021 prot_pool → prot_A0A3F2XYE8  (cytoplasm)
   Genes: HEM15

1109. draw_prot_A0A3F2XYG1
   19.6573 prot_pool → prot_A0A3F2XYG1  (cytoplasm)
   Genes: YAH1

1110. 3-hexaprenyl-4,5-dihydroxybenzoate hydroxylase (No1)
   pmet_r_0043 + 5.4897e-06 prot_A0A3F2XYG1 → 3-hexaprenyl-4,5-dihydroxybenzoic acid  (cytoplasm)
   Genes: YAH1

1111. 3-hexaprenyl-4,5-dihydroxybenzoate transport
   3-hexaprenyl-4,5-dihydroxybenzoic acid [cytoplasm] → 3-hexaprenyl-4,5-dihydroxybenzoic acid [mitochondrion]

1112. 3-hexaprenyl-4,5-dihydroxybenzoate transport (reversible)
   3-hexaprenyl-4,5-dihydroxybenzoic acid [mitochondrion] → 3-hexaprenyl-4,5-dihydroxybenzoic acid [cytoplasm]

1113. draw_prot_A0A3F2XYL4
   116.752 prot_pool → prot_A0A3F2XYL4  (cytoplasm)
   Genes: HMG1

1114. draw_prot_A0A3F2XYM5
   39.4369 prot_pool → prot_A0A3F2XYM5  (cytoplasm)
   Genes: ELO2

1115. draw_prot_A0A3F2XYT3
   25.5974 prot_pool → prot_A0A3F2XYT3  (cytoplasm)
   Genes: RPE1

1116. draw_prot_A0A3F2XYW0
   52.5077 prot_pool → prot_A0A3F2XYW0  (cytoplasm)
   Genes: EMI2

1117. draw_prot_A0A3F2XYX7
   40.5931 prot_pool → prot_A0A3F2XYX7  (cytoplasm)
   Genes: SFA1

1118. draw_prot_A0A3F2XZ24
   30.4042 prot_pool → prot_A0A3F2XZ24  (cytoplasm)
   Genes: SDH2

1119. draw_prot_A0A3F2XZ30
   84.5466 prot_pool → prot_A0A3F2XZ30  (cytoplasm)
   Genes: NTH2

1120. draw_prot_A0A3F2XZ54
   64.0534 prot_pool → prot_A0A3F2XZ54  (cytoplasm)
   Genes: MET13

1121. draw_prot_A0A3F2XZ79
   71.0452 prot_pool → prot_A0A3F2XZ79  (cytoplasm)
   Genes: SDH1

1122. draw_prot_A0A3F2XZ99
   37.8975 prot_pool → prot_A0A3F2XZ99  (cytoplasm)
   Genes: ELO3

1123. draw_prot_A0A3F2XZB1
   31.4528 prot_pool → prot_A0A3F2XZB1  (cytoplasm)
   Genes: ILV6

1124. draw_prot_A0A3F2XZK2
   51.0795 prot_pool → prot_A0A3F2XZK2  (cytoplasm)
   Genes: KGD2

1125. draw_prot_A0A3F2XZL0
   79.5903 prot_pool → prot_A0A3F2XZL0  (cytoplasm)
   Genes: AGC1

1126. draw_prot_A0A3F2XZL3
   53.9373 prot_pool → prot_A0A3F2XZL3  (cytoplasm)
   Genes: URK1

1127. draw_prot_A0A3F2XZT4
   62.3046 prot_pool → prot_A0A3F2XZT4  (cytoplasm)
   Genes: HEM1

1128. draw_prot_A0A3F2XZV0
   138.49 prot_pool → prot_A0A3F2XZV0  (cytoplasm)
   Genes: SPF1

1129. Manganese-transporting ATPase 1 (EC 3.6.3.-) (No1)
   ATP [cytoplasm] + H2O [cytoplasm] + Mn(2+) [cytoplasm] + 7.716e-10 prot_A0A3F2XZV0 [cytoplasm] → ADP [cytoplasm] + H+ [cytoplasm] + phosphate [cytoplasm] + Mn(2+) [endoplasmic reticulum]
   Genes: SPF1

1130. Manganese-transporting ATPase 1 (EC 3.6.3.-) (reversible) (No1)
   ADP [cytoplasm] + H+ [cytoplasm] + phosphate [cytoplasm] + Mn(2+) [endoplasmic reticulum] + 7.9026e-08 prot_A0A3F2XZV0 [cytoplasm] → ATP [cytoplasm] + H2O [cytoplasm] + Mn(2+) [cytoplasm]
   Genes: SPF1

1131. Mn(2+) transport (reversible)
   H+ [cytoplasm] + Mn(2+) [cytoplasm] → H+ [extracellular] + Mn(2+) [extracellular]
   Genes: HIP1

1132. Mn(2+) transport
   H+ [extracellular] + Mn(2+) [extracellular] → H+ [cytoplasm] + Mn(2+) [cytoplasm]
   Genes: HIP1

1133. draw_prot_A0A3F2XZV2
   176.531 prot_pool → prot_A0A3F2XZV2  (cytoplasm)
   Genes: DNF2

1134. O-Phosphoryl-Ethanolamine transport in via proton symport (No1)
   H+ [extracellular] + O-phosphoethanolamine [extracellular] + 5.5556e-05 prot_A0A3F2XZV2 [cytoplasm] → H+ [cytoplasm] + O-phosphoethanolamine [cytoplasm]
   Genes: DNF2

1135. O-phosphoethanolamine transport
   H+ [cytoplasm] + O-phosphoethanolamine [cytoplasm] → H+ [endoplasmic reticulum] + O-phosphoethanolamine [endoplasmic reticulum]

1136. O-phosphoethanolamine transport (reversible)
   H+ [endoplasmic reticulum] + O-phosphoethanolamine [endoplasmic reticulum] → H+ [cytoplasm] + O-phosphoethanolamine [cytoplasm]

1137. O-Phosphoryl-Ethanolamine transport in via proton symport (reversible) (No1)
   H+ [cytoplasm] + O-phosphoethanolamine [cytoplasm] + 5.5556e-05 prot_A0A3F2XZV2 [cytoplasm] → H+ [extracellular] + O-phosphoethanolamine [extracellular]
   Genes: DNF2

1138. draw_prot_A0A3F2XZW0
   33.7504 prot_pool → prot_A0A3F2XZW0  (cytoplasm)
   Genes: PNP1

1139. draw_prot_A0A3F2XZX1
   19.5507 prot_pool → prot_A0A3F2XZX1  (cytoplasm)
   Genes: BNA1

1140. draw_prot_A0A3F2Y071
   43.2596 prot_pool → prot_A0A3F2Y071  (cytoplasm)
   Genes: MAP1

1141. draw_prot_A0A3F2Y083
   37.8343 prot_pool → prot_A0A3F2Y083  (cytoplasm)
   Genes: LYS4

1142. draw_prot_A0A3F2Y086
   44.8817 prot_pool → prot_A0A3F2Y086  (cytoplasm)
   Genes: TYS1

1143. draw_prot_A0A3F2Y0F2
   33.4512 prot_pool → prot_A0A3F2Y0F2  (cytoplasm)
   Genes: PHO13

1144. 4-nitrophenyl phosphate phosphohydrolase (No1)
   H2O + 4-nitrophenyl phosphate + 2.572e-06 prot_A0A3F2Y0F2 → H+ + phosphate + 4-nitrophenol  (cytoplasm)
   Genes: PHO13

1145. 4-nitrophenyl phosphate phosphohydrolase (reversible) (No1)
   H+ + phosphate + 4-nitrophenol + 2.572e-06 prot_A0A3F2Y0F2 → H2O + 4-nitrophenyl phosphate  (cytoplasm)
   Genes: PHO13

1146. draw_prot_A0A3F2Y0G5
   61.953 prot_pool → prot_A0A3F2Y0G5  (cytoplasm)
   Genes: MET3

1147. draw_prot_A0A3F2Y0T1
   102.467 prot_pool → prot_A0A3F2Y0T1  (cytoplasm)
   Genes: PMR1

1148. Calcium-transporting ATPase 2 (EC 3.6.3.8) (Golgi Ca(2+)-ATPase) (No1)
   H2O [Golgi] + Ca(2+) [cytoplasm] + ATP [Golgi] + 7.716e-10 prot_A0A3F2Y0T1 [cytoplasm] → H+ [Golgi] + phosphate [Golgi] + Ca(2+) [Golgi] + ADP [Golgi]
   Genes: PMR1

1149. draw_prot_A0A3F2Y0U8
   24.0809 prot_pool → prot_A0A3F2Y0U8  (cytoplasm)
   Genes: A0A3F2Y0U8_DEKBR

1150. draw_prot_A0A3F2Y0X7
   74.8975 prot_pool → prot_A0A3F2Y0X7  (cytoplasm)
   Genes: ACS1

1151. draw_prot_A0A3F2Y100
   45.1207 prot_pool → prot_A0A3F2Y100  (cytoplasm)
   Genes: SCS7

1152. ceramide-1 hydroxylase (24C) (No1)
   ceramide-1 (C24) [endoplasmic reticulum] + H+ [endoplasmic reticulum] + NADPH [endoplasmic reticulum] + oxygen [endoplasmic reticulum] + 8.5734e-10 prot_A0A3F2Y100 [cytoplasm] → ceramide-2' (C24) [endoplasmic reticulum] + H2O [endoplasmic reticulum] + NADP(+) [endoplasmic reticulum]
   Genes: SCS7

1153. ceramide-2' (sphinganine:n-C24:0OH) transport
   ceramide-2' (C24) [endoplasmic reticulum] → ceramide-2' (C24) [Golgi]

1154. ceramide-2' (C24) [Golgi] SLIME rxn
   ceramide-2' (C24) [Golgi] → 0.668141 ceramide backbone [Golgi] + 0.284483 C18:0 chain [cytoplasm] + 0.368644 C24:0 chain [cytoplasm]

1155. ceramide transport
   ceramide backbone [Golgi] → ceramide backbone [cytoplasm]

1156. ceramide-2' (sphinganine:n-C24:0OH) transport (reversible)
   ceramide-2' (C24) [Golgi] → ceramide-2' (C24) [endoplasmic reticulum]

1157. ceramide-1 hydroxylase (26C) (No1)
   ceramide-1 (C26) [endoplasmic reticulum] + H+ [endoplasmic reticulum] + NADPH [endoplasmic reticulum] + oxygen [endoplasmic reticulum] + 8.5734e-10 prot_A0A3F2Y100 [cytoplasm] → ceramide-2' (C26) [endoplasmic reticulum] + H2O [endoplasmic reticulum] + NADP(+) [endoplasmic reticulum]
   Genes: SCS7

1158. ceramide-2' (sphinganine:n-C26:0OH) transport
   ceramide-2' (C26) [endoplasmic reticulum] → ceramide-2' (C26) [Golgi]

1159. ceramide-2' (C26) [Golgi] SLIME rxn
   ceramide-2' (C26) [Golgi] → 0.696195 ceramide backbone [Golgi] + 0.284483 C18:0 chain [cytoplasm] + 0.396698 C26:0 chain [cytoplasm]

1160. ceramide-2' (sphinganine:n-C26:0OH) transport (reversible)
   ceramide-2' (C26) [Golgi] → ceramide-2' (C26) [endoplasmic reticulum]

1161. ceramide-3 synthase (24C) (No1)
   ceramide-2 (C24) [endoplasmic reticulum] + H+ [endoplasmic reticulum] + NADPH [endoplasmic reticulum] + oxygen [endoplasmic reticulum] + 8.5734e-10 prot_A0A3F2Y100 [cytoplasm] → ceramide-3 (C24) [endoplasmic reticulum] + H2O [endoplasmic reticulum] + NADP(+) [endoplasmic reticulum]
   Genes: SCS7

1162. ceramide-3 (Phytosphingosine:n-C24:0OH) transport
   ceramide-3 (C24) [endoplasmic reticulum] → ceramide-3 (C24) [Golgi]

1163. ceramide-3 (C24) [Golgi] SLIME rxn
   ceramide-3 (C24) [Golgi] → 0.684141 ceramide backbone [Golgi] + 0.284483 C18:0 chain [cytoplasm] + 0.368644 C24:0 chain [cytoplasm]

1164. ceramide-3 (Phytosphingosine:n-C24:0OH) transport (reversible)
   ceramide-3 (C24) [Golgi] → ceramide-3 (C24) [endoplasmic reticulum]

1165. ceramide-4 synthase (24C) (No1)
   ceramide-3 (C24) [endoplasmic reticulum] + H+ [endoplasmic reticulum] + NADPH [endoplasmic reticulum] + oxygen [endoplasmic reticulum] + 8.5734e-10 prot_A0A3F2Y100 [cytoplasm] → ceramide-4 (C24) [endoplasmic reticulum] + H2O [endoplasmic reticulum] + NADP(+) [endoplasmic reticulum]
   Genes: SCS7

1166. ceramide transport (reversible)
   ceramide-4 (C24) [endoplasmic reticulum] → ceramide-4 (C24) [Golgi]

1167. ceramide transport
   ceramide-4 (C24) [Golgi] → ceramide-4 (C24) [endoplasmic reticulum]

1168. ceramide-4 (C24) [Golgi] SLIME rxn
   ceramide-4 (C24) [Golgi] → 0.70014 ceramide backbone [Golgi] + 0.284483 C18:0 chain [cytoplasm] + 0.368644 C24:0 chain [cytoplasm]

1169. ceramide-3 synthase (26C) (No1)
   ceramide-2 (C26) [endoplasmic reticulum] + H+ [endoplasmic reticulum] + NADPH [endoplasmic reticulum] + oxygen [endoplasmic reticulum] + 8.5734e-10 prot_A0A3F2Y100 [cytoplasm] → ceramide-3 (C26) [endoplasmic reticulum] + H2O [endoplasmic reticulum] + NADP(+) [endoplasmic reticulum]
   Genes: SCS7

1170. ceramide-3 (Phytosphingosine:n-C26:0OH) transport
   ceramide-3 (C26) [endoplasmic reticulum] → ceramide-3 (C26) [Golgi]

1171. ceramide-3 (C26) [Golgi] SLIME rxn
   ceramide-3 (C26) [Golgi] → 0.712194 ceramide backbone [Golgi] + 0.284483 C18:0 chain [cytoplasm] + 0.396698 C26:0 chain [cytoplasm]

1172. ceramide-3 (Phytosphingosine:n-C26:0OH) transport (reversible)
   ceramide-3 (C26) [Golgi] → ceramide-3 (C26) [endoplasmic reticulum]

1173. ceramide-4 synthase (26C) (No1)
   ceramide-3 (C26) [endoplasmic reticulum] + H+ [endoplasmic reticulum] + NADPH [endoplasmic reticulum] + oxygen [endoplasmic reticulum] + 8.5734e-10 prot_A0A3F2Y100 [cytoplasm] → ceramide-4 (C26) [endoplasmic reticulum] + H2O [endoplasmic reticulum] + NADP(+) [endoplasmic reticulum]
   Genes: SCS7

1174. ceramide transport (reversible)
   ceramide-4 (C26) [endoplasmic reticulum] → ceramide-4 (C26) [Golgi]

1175. ceramide transport
   ceramide-4 (C26) [Golgi] → ceramide-4 (C26) [endoplasmic reticulum]

1176. ceramide-4 (C26) [Golgi] SLIME rxn
   ceramide-4 (C26) [Golgi] → 0.728194 ceramide backbone [Golgi] + 0.284483 C18:0 chain [cytoplasm] + 0.396698 C26:0 chain [cytoplasm]

1177. draw_prot_A0A3F2Y141
   43.1154 prot_pool → prot_A0A3F2Y141  (cytoplasm)
   Genes: GPD2

1178. draw_prot_A0A3F2Y144
   61.4141 prot_pool → prot_A0A3F2Y144  (cytoplasm)
   Genes: ADE2

1179. draw_prot_A0A3F2Y173
   99.9031 prot_pool → prot_A0A3F2Y173  (cytoplasm)
   Genes: TPS2

1180. draw_prot_A0A3F2Y1A4
   40.6498 prot_pool → prot_A0A3F2Y1A4  (cytoplasm)
   Genes: CCP1

1181. draw_prot_A0A3F2Y1I4
   43.6605 prot_pool → prot_A0A3F2Y1I4  (cytoplasm)
   Genes: A0A3F2Y1I4_DEKBR

1182. N-Acetyl-D-glucosamine-6-phosphate amidohydrolase (No1)
   H2O + N-acetyl-D-glucosamine 6-phosphate + 1.5694e-06 prot_A0A3F2Y1I4 → acetate + D-glucosamine 6-phosphate  (cytoplasm)
   Genes: A0A3F2Y1I4_DEKBR

1183. draw_prot_A0A3F2Y1K5
   51.6541 prot_pool → prot_A0A3F2Y1K5  (cytoplasm)
   Genes: SER33

1184. draw_prot_A0A3F2Y1L7
   60.2617 prot_pool → prot_A0A3F2Y1L7  (cytoplasm)
   Genes: ERG11

1185. draw_prot_A0A3F2Y1P5
   80.232 prot_pool → prot_A0A3F2Y1P5  (cytoplasm)
   Genes: A0A3F2Y1P5_DEKBR

1186. Tyramine:oxygen oxidoreductase(deaminating)(flavin-containing) (No1)
   H2O + oxygen + tyramine + 3.4722e-06 prot_A0A3F2Y1P5 → ammonium + hydrogen peroxide + (4-hydroxyphenyl)acetaldehyde  (cytoplasm)
   Genes: A0A3F2Y1P5_DEKBR